Alanine, aspartate and glutamate metabolism in Gardnerella lacydonensis
Subsystem of 698956.3 (emmamglass/bacterialvaginosis_interactions), a genome-scale metabolic model of Gardnerella lacydonensis. It holds 11 reactions and 15 genes.
The model file names no subsystems; reactions are grouped by the subsystem or pathway that their identifiers have in BiGG, VMH, KEGG or MetaCyc, so a group may be only a fragment of its pathway.
Identifiers like gvg:HMPREF0421_20325 are KEGG genes, often of other species, which seem to stand in for this genome's matching genes.

1. 2-oxoglutarate-glutamate aminotransferase, EC 2.6.1.1
   L-Aspartate + 2-Oxoglutarate ⇌ Oxaloacetate + L-Glutamate  (cytosol)
   Genes: gvg:HMPREF0421_20325

2. ALT, EC 2.6.1.2
   L-Alanine + 2-Oxoglutarate ⇌ Pyruvate + L-Glutamate  (cytosol)
   Genes: gvh:HMPREF9231_0108 or gvg:HMPREF0421_20798

3. Glutamate-Ammonia Ligase, EC 6.3.1.2
   ATP + NH3 + L-Glutamate → ADP + Phosphate + L-Glutamine + H+  (cytosol)
   Genes: gvg:HMPREF0421_20521 or gvg:HMPREF0421_20432

4. GLUN, EC 3.5.1.2, 3.5.1.38, 6.3.5.4
   H2O + L-Glutamine → NH3 + L-Glutamate  (cytosol)
   Genes: haxi:HAALTHF_04080n or gvh:HMPREF9231_0807 or gvh:HMPREF9231_0806

5. GOGAT, EC 1.4.1.13
   NADP + 2 L-Glutamate ⇌ NADPH + 2-Oxoglutarate + L-Glutamine + H+  (cytosol)
   Genes: dps:DP0632 or pho:PH0876

6. Glutamate Dehydrogenase 2, EC 1.4.1.3, 1.4.1.4
   H2O + NADP + L-Glutamate ⇌ NADPH + NH3 + 2-Oxoglutarate + H+  (cytosol)
   Genes: dps:DP0632 or pho:PH0876

7. AS, EC 6.3.5.4
   H2O + ATP + L-Aspartate + L-Glutamine → PPi + AMP + L-Glutamate + 2 H+ + L-Asparagine  (cytosol)
   Genes: mer:MMINT_07720

8. Glucosamine--Fructose-6-Phosphate Aminotransferase (Isomerizing), EC 2.6.1.16
   L-Glutamine + D-fructose-6-phosphate ⇌ L-Glutamate + D-Glucosamine phosphate  (cytosol)
   Genes: gvg:HMPREF0421_20924

9. ASNN, EC 3.5.1.1, 3.5.1.38
   L-Asparagine + H2O → NH3 + L-Aspartate  (cytosol)
   Genes: frc:KX01_641

10. ARGSS, EC 6.3.4.5
   Citrulline + ATP + L-Aspartate → L-Argininosuccinate + PPi + AMP + 2 H+  (cytosol)
   Genes: gvg:HMPREF0421_20588

11. 2-(Nomega-L-arginino)succinate arginine-lyase (fumarate-forming), EC 4.3.2.1
   L-Argininosuccinate ⇌ L-Arginine + Fumarate  (cytosol)
   Genes: gvg:HMPREF0421_20589

Genes: gvg:HMPREF0421_20325, gvh:HMPREF9231_0108, gvg:HMPREF0421_20798, gvg:HMPREF0421_20521, gvg:HMPREF0421_20432, gvg:HMPREF0421_20588, haxi:HAALTHF_04080n, gvh:HMPREF9231_0807, gvh:HMPREF9231_0806, dps:DP0632, pho:PH0876, gvg:HMPREF0421_20589, frc:KX01_641, mer:MMINT_07720, gvg:HMPREF0421_20924